# Glycoside Hydrolase family GH5_34

CAZy family.
Mechanism: Retaining e
Clan: GH-A
3D Structure Status: ( β / α ) 8 barrel
Catalytic Nucleophile/Base: Glu (experimental)
Catalytic Proton Donor: Glu (experimental)
Note: Once known as cellulase family A; many members have been assigned to subfamilies as described by Aspeborg et al. (2012) BMC Evol Biol. 12(1):186 (PMID: 22992189).

Activities (name, then the residues and bonds around the reacting bond, then the reactant):
EC 3.2.1.-: arabinoxylan endo-b-1,4-xylosidase bDXylp 1,4 (aLAraf-1,3)bDXylp 1,4 bDXylp 1,4 bDXylp H2O
EC 3.2.1.-: arabinoxylan endo-b-1,4-xylosidase bDXylp 1,4 bDXylp 1,4 bDXylp 1,4 (aLAraf-1,3)bDXylp H2O
Characterized enzymes:
AcGH5 / AceceDRAFT_1592, EC 3.2.1.- - Acetivibrio cellulolyticus CD2; GenBank EFL62381.1; UniProt E1KC96
xylanase (M6;CtM6;CtXyl5A;Cthe_2193) (arabinoxylan-specific) (Xyl5A), EC 3.2.1.- - Acetivibrio thermocellus ATCC 27405; GenBank ABN53395.1; UniProt A3DHG6; PDB 2Y8K, 5AK1, 5G56, 5LA0, 5LA1, 5LA2
arabinoxylan endo-β-1,4-xylosidase (HhXyn5A;GX757_08645), EC 3.2.1.- - Clostridiales bacterium; GenBank NLC19267.1
GpGH5 / M427DRAFT_29612, EC 3.2.1.- - Gonapodya prolifera JEL478; GenBank KXS18720.1; UniProt A0A139APP3